# NAC1 targets

Organism: Arabidopsis thaliana
Source: PlantRegMap

Targets from ChIP-seq or literature (1):
AIR3

Transcription factor gene: AT1G56010
